Gut microbiome atlas model msp_0953: Ubiquinone and other terpenoid-quinone biosynthesis
Organism: unclassified Gemmiger (metagenomic species pangenome msp_0953)
8 reactions.
The model file names no subsystems; reactions are grouped by the subsystem or pathway that their identifiers have in BiGG, VMH, KEGG or MetaCyc, so a group may be only a fragment of its pathway.

1. L-Tyrosine:2-oxoglutarate aminotransferase (rxn00527), EC 2.6.1.1, 2.6.1.1, 2.6.1.9, 2.6.1.5, 2.6.1.57, 2.6.1.9
   2-Oxoglutarate + L-Tyrosine <-> L-Glutamate + p-hydroxyphenylpyruvate  (cytosol)

2. 4-Coumarate:CoA ligase (AMP-forming) (rxn01182), EC 6.2.1.12
   ATP + CoA + H+ + 4-Coumarate -> PPi + AMP + 4-Coumaroyl-CoA  (cytosol)

3. rxn03397, EC 2.1.1.-
   S-Adenosyl-L-methionine + 2-Octaprenyl-6-methoxy-1,4-benzoquinone -> S-Adenosyl-homocysteine + H+ + 2-Octaprenyl-3-methyl-6-methoxy-1,4-benzoquinone  (cytosol)

4. rxn04674, EC 2.1.1.-
   S-Adenosyl-L-methionine + Demethylphylloquinone -> S-Adenosyl-homocysteine + H+ + Vitamin K1  (cytosol)

5. S-adenosyl-L-methionine:gamma-tocopherol 5-O-methyltransferase (rxn05004), EC 2.1.1.95
   S-Adenosyl-L-methionine + gamma-Tocopherol -> S-Adenosyl-homocysteine + H+ + Vitamin E  (cytosol)

6. s-adenosylmethione:2-demethylmenaquinol methyltransferase (rxn06831), EC 2.1.1.-
   S-Adenosyl-L-methionine + H+ + 2dmmq7 -> S-Adenosyl-homocysteine + mql7  (cytosol)

7. rxn07332, EC 2.1.1.-, 2.1.1.295
   S-Adenosyl-L-methionine + 2-Methyl-6-phytylquinol -> S-Adenosyl-homocysteine + H+ + 2,3-Dimethyl-5-phytylquinol  (cytosol)

8. rxn07335, EC 2.1.1.95
   S-Adenosyl-L-methionine + delta-Tocopherol -> S-Adenosyl-homocysteine + H+ + beta-Tocopherol  (cytosol)